Organism: Neomicrococcus aestuarii B18, genome GCF_001887245.1 (Actinomycetota); 8 of 12 orthologous groups of one pathway present.

- MenF, Isochorismate synthase (COG1169; EC 5.4.4.2): BHE16_RS11075 (WP_084637251.1, 449 aa)
  chorismate = isochorismate
- MenD, 2-succinyl-5-enolpyruvyl-6-hydroxy-3-cyclohexene-1-carboxylate synthase (COG1165; EC 2.2.1.9): BHE16_RS11050 (WP_071894891.1, 642 aa)
  isochorismate + 2-oxoglutarate + H(+) = 5-enolpyruvoyl-6-hydroxy-2-succinyl-cyclohex-3-ene-1-carboxylate + CO2
- MenH, 2-succinyl-6-hydroxy-2,4-cyclohexadiene-1-carboxylate synthase (COG0596; EC 4.2.99.20): BHE16_RS01735 (WP_071893427.1, 896 aa), BHE16_RS02470 (WP_071893547.1, 309 aa), BHE16_RS03245 (WP_071893678.1, 492 aa), BHE16_RS03520 (WP_232318109.1, 218 aa), BHE16_RS07740 (WP_071894391.1, 291 aa), BHE16_RS09135 (WP_071894596.1, 285 aa), BHE16_RS09585 (WP_071894660.1, 264 aa), BHE16_RS10190 (WP_157103288.1, 258 aa), BHE16_RS11925 (WP_071895034.1, 260 aa)
  5-enolpyruvoyl-6-hydroxy-2-succinyl-cyclohex-3-ene-1-carboxylate = (1R,6R)-6-hydroxy-2-succinyl-cyclohexa-2,4-diene-1-carboxylate + pyruvate
- MenE/FadK, O-succinylbenzoic acid-CoA ligase (COG0318; EC 6.2.1.26): BHE16_RS01735 (WP_071893427.1, 896 aa), BHE16_RS04495 (WP_084637042.1, 1338 aa), BHE16_RS08810 (WP_071894542.1, 523 aa), BHE16_RS09265 (WP_071894614.1, 529 aa), BHE16_RS09845 (WP_071894701.1, 377 aa), BHE16_RS10110 (WP_071894746.1, 519 aa), BHE16_RS10955 (WP_071894877.1, 376 aa), BHE16_RS11230 (WP_071894918.1, 557 aa)
  2-succinylbenzoate + ATP + CoA = 2-succinylbenzoyl-CoA + AMP + diphosphate
- MenB, 1,4-dihydroxy-2-naphthoyl-CoA synthase (COG0447; EC 4.1.3.36): BHE16_RS10960 (WP_198154257.1, 322 aa)
  2-succinylbenzoyl-CoA + H(+) = 1,4-dihydroxy-2-naphthoyl-CoA + H2O
- FadM, 1,4-dihydroxy-2-naphthoyl-CoA hydrolase (COG0824; EC 3.1.2.28): BHE16_RS05665 (WP_071894063.1, 157 aa), BHE16_RS09940 (WP_071894716.1, 198 aa)
  1,4-dihydroxy-2-naphthoyl-CoA + H2O = 1,4-dihydroxy-2-naphthoate + CoA + H(+)
- MenA, 1,4-dihydroxy-2-naphthoate polyprenyltransferase (COG1575; EC 2.5.1.74): BHE16_RS10950 (WP_071895390.1, 297 aa)
  an all-trans-polyprenyl diphosphate + 1,4-dihydroxy-2-naphthoate + H(+) = a 2-demethylmenaquinol + CO2 + diphosphate
- Add, 6-amino-6-deoxyfutalosine deaminase (COG1816; EC 3.5.4.40): BHE16_RS05405 (WP_071894022.1, 426 aa)
  6-amino-6-deoxyfutalosine + H2O + H(+) = futalosine + NH4(+)
Not found in this genome: MenC (COG1441), MqnA (COG1427), MtnN (COG0775), MqnD (COG2107)

Pathway or system: Menaquinone biosynthesis.
